UTP and CTP de novo biosynthesis

Organism: Trifolium pratense
Source: RedcloverCyc enzyme list, placed on PMN pathways by enzyme name (computationally predicted pathway/genome database)

Steps:
1. ATP + UMP => ADP + UDP (EC 2.7.4.22, 2.7.4.14; RXN-12002)
   enzyme: UMP kinase, encoded by TP57577_TGAC_V2_GENE17344, TP57577_TGAC_V2_GENE3480, TP57577_TGAC_V2_GENE15129, TP57577_TGAC_V2_GENE5662, TP57577_TGAC_V2_GENE37308
2. ATP + UDP => ADP + UTP (EC 2.7.4.6; UDPKIN-RXN)
   no enzyme is linked to this step in the database
3. ATP + UTP + L-glutamine + H2O => 2 H+ + ADP + phosphate + CTP + L-glutamate (EC 6.3.4.2; CTPSYN-RXN)
   enzyme: CTP synthetase, encoded by TP57577_TGAC_V2_GENE30144, TP57577_TGAC_V2_GENE3603, TP57577_TGAC_V2_GENE39752, TP57577_TGAC_V2_GENE19777, TP57577_TGAC_V2_GENE10958, TP57577_TGAC_V2_GENE6126

Genes (11): TP57577_TGAC_V2_GENE17344, TP57577_TGAC_V2_GENE3480, TP57577_TGAC_V2_GENE15129, TP57577_TGAC_V2_GENE5662, TP57577_TGAC_V2_GENE37308, TP57577_TGAC_V2_GENE30144, TP57577_TGAC_V2_GENE3603, TP57577_TGAC_V2_GENE39752, TP57577_TGAC_V2_GENE19777, TP57577_TGAC_V2_GENE10958, TP57577_TGAC_V2_GENE6126

Identifier: PWY-7176
Pathway class: Pyrimidine Ribonucleotide De Novo Biosynthesis
Part of: superpathway of pyrimidine deoxyribonucleotides de novo biosynthesis; superpathway of pyrimidine ribonucleosides salvage; superpathway of pyrimidine ribonucleotides de novo biosynthesis; superpathway of pyrimidine nucleobases salvage
Linked pathways: UMP -> pyrimidine nucleobases salvage I -> UMP biosynthesis I; CTP -> pyrimidine deoxyribonucleotides de novo biosynthesis I
Evidence in the reference record: experimental

Summary (from the reference record of this pathway):
General Background Pyrimidine and purine nucleotides are found in all living organisms. They are essential components of nucleic acids, and play a crucial role in growth, development and reproduction, as well as in a large number of essential metabolic progressions such as interconversions from sugars to polysaccharides, glycoproteins and phospholipids [PMID 9576794, 12369616, 16024685, 16669783]. The de novo pyrimidine nucleotide biosynthetic pathway (see UMP biosynthesis I) converts hydrogencarbonate, L-glutamine, L-aspartate and 5-phospho-α-D-ribose 1-diphosphate (PRPP) to UMP (UMP). This pathway appears to be one of the most ancient biochemical pathways as it is evolutionary conserved in all species. UMP is subsequently converted to other pyrimidines, as described in this pathway. About This Pathway The de novo biosynthesis of pyrimidine nucleotides starts with UMP, and proceeds via UDP to UTP. CTP is only formed de novo by deamination of UTP. The first enzyme of the pathway, UMP kinase, catalyzes the phosphorylation of UMP to form UDP. The eukaryotic enzyme also catalyzes the phosphorylation of CMP to CDP, and was thus named UMP/CMP kinase [PMID 15604701]. The next enzyme in the pathway, nucleoside diphosphate kinase (NDK), catalyzes a reaction in which the terminal phosphate of a nucleoside-triphosphate is transferred to a nucleoside-diphosphate - in this case, the transfer of a phosphate from the purine ATP to the pyrimidine UDP, forming UTP. The enzyme has a broad substrate specificity, and is involved in the biosynthesis of several nucleoside-triphosphates, including formation of CTP from CDP. In the plant Arabidopsis thaliana the enzyme is encoded by a small gene family and has been demonstrated to mediate polar auxin transport [PMID 15927941] and interact with other proteins conferring stress tolerance [PMID 12506203]. Interconversion between thymidine and cytidine nucleotides is made possible by the glutamine (or ammonia)-dependent enzyme CTP synthase.
